A KEGG organism pathway
Organism: Apostichopus japonicus (Japanese sea cucumber) (Eukaryotes > Animals > other Deuterostomes > Echinoderms)
Genes are placed on KEGG's reference pathway by orthology. The organism may not use every step.
Only part of this genome's gene assignments is listed here.

## Interactions and regulation (reference wiring, genes placed by orthology)
* 139961874 [TRHR] activates 139966133 [GNAQ] group (139966133 [GNAQ], 139976313 [GNB1], 139978196 [GNB5], 139983835 [GNG7]).
* 139966133 [GNAQ] group activates 139970445 [PLCB].
* Urodilatin activates 139961542 [NPR1] group (139961542 [NPR1], 139961543 [NPR1], 139966083 [NPR1], 139966525 [NPR1], 139967712 [NPR1], 139975010 [NPR1]).
* 139961542 [NPR1] group activates 3',5'-Cyclic GMP.
* 3',5'-Cyclic GMP activates 139969242 [PRKG1]/139968818 [PRKG2].
* 139978800 [GNRHR] activates 139966133 [GNAQ] group and 139965428 [GNAS] group (139965428 [GNAS], 139976313 [GNB1], 139978196 [GNB5], 139983835 [GNG7]).
* 139965428 [GNAS] group activates 139965529 [ADCY2] group (139965529 [ADCY2], 139984539 [ADCY3], 139958504 [ADCY5], 139980365 [ADCY9]).
* 139965529 [ADCY2] group activates 3',5'-Cyclic AMP.
* 3',5'-Cyclic AMP activates 139979372 [PKA].
* 139960864 [GNAI] group (139960864 [GNAI], 139963269 [GNAO], 139963337 [GNAO], 139976313 [GNB1], 139978196 [GNB5], 139983835 [GNG7]) inhibits 139965529 [ADCY2] group.
* L-Noradrenaline/L-Adrenaline activates 139967451 [ADRA1A] group (139967451 [ADRA1A], 139980840 [ADRA1A], 139977541 [ADRA1B], 139979076 [ADRA1D]), 139974254 [ADRA2A]/139968187 [ADRA2C] and 139972163 [ADRB1]/139958971 [ADRB2]/139962789 [ADRB2].
* 139972163 [ADRB1]/139958971 [ADRB2]/139962789 [ADRB2] activates 139965428 [GNAS] group and 139960864 [GNAI] group.
* 139974254 [ADRA2A]/139968187 [ADRA2C] activates 139960864 [GNAI] group.
* 139967451 [ADRA1A] group activates 139966133 [GNAQ] group.
* 139973169 [NPR2] activates 3',5'-Cyclic GMP.
* 139968675 [PRLHR] activates 139966133 [GNAQ] group and 139960864 [GNAI] group.
* Dopamine activates 139967402 [DRD2] group (139967402 [DRD2], 139974645 [DRD2], 139983012 [DRD2], 139980202 [DRD3]) and 139967402 [DRD2]/139974645 [DRD2]/139983012 [DRD2].
* 139967402 [DRD2] group activates 139960864 [GNAI] group.
* 139960864 [GNAI] group activates 139980476 [NOS1]/139980682 [NOS1].
* 139964553 [AVPR1A]/139980450 [AVPR1B] activates 139965428 [GNAS] group.
* beta-Endorphin activates 139984425 [OPRK1]/139979664 [OPRL1].
* 139984425 [OPRK1]/139979664 [OPRL1] activates 139966133 [GNAQ] group and 139960864 [GNAI] group.
* 139971893 [TSHR] activates 139965428 [GNAS] group and 139966133 [GNAQ] group.
* 139977182 [JAK2] activates 139966914 [STAT5B].
* 139959016 [CALCR] activates 139965428 [GNAS] group.
* 139979579 [GHSR] activates 139965428 [GNAS] group and 139966133 [GNAQ] group.
* 3',5'-Cyclic AMP activates 139958594 [RAPGEF4].
* 139960551 [GNA12] group (139960551 [GNA12], 139976313 [GNB1], 139978196 [GNB5], 139983835 [GNG7]) activates 139962240 [RHOA]/139962241 [RHOA].
* Triiodothyronine activates 139964539 [THRA].
* Triiodothyronine activates 139958409 [ITGAV]/139958596 [ITGB3].
* 139958409 [ITGAV]/139958596 [ITGB3] activates 139970445 [PLCB].
* Thyroxine activates 139958409 [ITGAV]/139958596 [ITGB3].
* Calcitonin gene-related peptide 1/Calcitonin gene-related peptide 2 activates 139959016 [CALCR].
* 139959016 [CALCR] activates 139960864 [GNAI] group and 139966133 [GNAQ] group.
* Estradiol-17beta activates 139958988 [GPER1].
* 139958988 [GPER1] activates 139965428 [GNAS] group.
* 139980157 [SMAD1] activates 139966481 [SMAD4].
* 139958602 [PTH1R] activates 139966133 [GNAQ] group and 139965428 [GNAS] group.
* 139978811 [ADIPOR] activates 139960918 [APPL1].
* 139960918 [APPL1] activates 139976320 [STK11].

## Genes
* 139975976: phosphatidylinositol 4,5-bisphosphate 3-kinase catalytic subunit beta isoform-like [K00922; EC 2.7.1.153]
* 139976304: phosphatidylinositol 4,5-bisphosphate 3-kinase catalytic subunit alpha isoform-like isoform X1 [K00922; EC 2.7.1.153]
* 139982879: phosphoinositide-3-kinase regulatory subunit alpha/beta/delta [K02649]
* 139967451: alpha-1A adrenergic receptor-like [K04135]
* 139980840: alpha-1A adrenergic receptor-like [K04135]
* 139977541: adrenergic receptor alpha-1B [K04136]
* 139979076: histamine H2 receptor-like [K04137]
* 139974254: alpha-2Db adrenergic receptor-like isoform X1 [K04138]
* 139968187: adrenergic receptor alpha-2C [K04140]
* 139972163: adrenergic receptor beta-1 [K04141]
* 139958971: beta-2 adrenergic receptor-like [K04142]
* 139962789: D(1) dopamine receptor-like isoform X1 [K04142]
* 139967402: probable G-protein coupled receptor No18 [K04145]
* 139974645: uncharacterized protein [K04145]
* 139983012: 5-hydroxytryptamine receptor 1D-like [K04145]
* 139980202: dopamine receptor D3 [K04146]
* 139984425: kappa-type opioid receptor [K04214]
* 139979664: nociceptin receptor [K04216]
* 139964553: arginine vasopressin receptor 1A [K04226]
* 139980450: arginine vasopressin receptor 1B [K04227]
* 139958988: G-protein coupled estrogen receptor 1 [K04246]
* 139971893: thyrotropin receptor [K04249]
* 139978800: gonadotropin-releasing hormone receptor-like [K04280]
* 139961874: thyrotropin-releasing hormone receptor [K04282]
* 139979579: growth hormone secretagogue receptor [K04284]
* 139968675: prolactin releasing hormone receptor [K04314]
* 139979372: cAMP-dependent protein kinase catalytic subunit alpha isoform X1 [K04345; EC 2.7.11.11]
* 139960551: guanine nucleotide-binding protein subunit alpha-13-like [K04346]
* 139958594: Rap guanine nucleotide exchange factor 4 [K04351]
* 139977182: tyrosine-protein kinase JAK2-like [K04447; EC 2.7.10.2]
* 139966481: mothers against decapentaplegic homolog 4 [K04501]
* 139962240: ras-like GTP-binding protein RHO isoform X1 [K04513]
* 139962241: ras-like GTP-binding protein RHO [K04513]
* 139978387: insulin-like peptide receptor isoform X1 [K04527; EC 2.7.10.1]
* 139963269: guanine nucleotide-binding protein G(o) subunit alpha-like [K04534]
* 139963337: guanine nucleotide-binding protein G(i) subunit alpha-like [K04534]
* 139976313: guanine nucleotide-binding protein subunit beta isoform X1 [K04536]
* 139978196: guanine nucleotide-binding protein subunit beta-5-like [K04539]
* 139983835: guanine nucleotide-binding protein G(I)/G(S)/G(O) subunit gamma-10-like [K04543]
* 139959016: calcitonin receptor [K04576]
* 139958602: parathyroid hormone receptor 1 [K04585]
* 139960864: guanine nucleotide-binding protein G(i) subunit alpha isoform X1 [K04630]
* 139965428: guanine nucleotide-binding protein G(s) subunit alpha-like [K04632]
* 139966133: guanine nucleotide-binding protein G(q) subunit alpha-like [K04634]
* 139964938: activin receptor type-1-like [K04675; EC 2.7.11.30]
* 139980157: mothers against decapentaplegic homolog 1 [K04676]
* 139967444: oxytocin-neurophysin 1 [K05243]
* 139961702: motilin receptor [K05266]
* 139964539: thyroid hormone receptor alpha [K05547]
* 139970445: 1-phosphatidylinositol 4,5-bisphosphate phosphodiesterase beta-4-like isoform X1 [K05858; EC 3.1.4.11]
* 139958409: integrin alpha-8-like [K06487]
* 139958596: integrin beta-1-like isoform X1 [K06493]
* 139978811: adiponectin receptor [K07297]
* 139976320: serine/threonine-protein kinase stk11-like [K07298; EC 2.7.11.1]
* 139969242: cGMP-dependent protein kinase 1-like isoform X1 [K07376; EC 2.7.11.12]
* 139965529: adenylate cyclase type 2-like isoform X1 [K08042; EC 4.6.1.1]
* 139984539: adenylate cyclase type 3-like [K08043; EC 4.6.1.1]
* 139958504: adenylate cyclase type 5-like isoform X1 [K08045; EC 4.6.1.1]
* 139980365: adenylate cyclase type 9-like isoform X1 [K08049; EC 4.6.1.1]
* 139960918: DCC-interacting protein 13 alpha [K08733]
* 139970489: solute carrier organic anion transporter family member 3A1-like [K08747]
* 139966914: signal transducer and activator of transcription 5B [K11224]
* 139961542: atrial natriuretic peptide receptor 1-like [K12323; EC 4.6.1.2]
* 139961543: atrial natriuretic peptide receptor 1-like [K12323; EC 4.6.1.2]
* 139966083: atrial natriuretic peptide receptor 1-like isoform X1 [K12323; EC 4.6.1.2]
* 139966525: atrial natriuretic peptide receptor 1-like isoform X1 [K12323; EC 4.6.1.2]
* 139967712: atrial natriuretic peptide receptor 1-like [K12323; EC 4.6.1.2]
* 139975010: atrial natriuretic peptide receptor 1-like [K12323; EC 4.6.1.2]
* 139973169: atrial natriuretic peptide receptor 1-like [K12324; EC 4.6.1.2]
* 139980476: nitric oxide synthase-like protein isoform X1 [K13240; EC 1.14.13.39]
* 139980682: nitric oxide synthase, inducible-like isoform X1 [K13240; EC 1.14.13.39]
* 139968849: bone morphogenetic protein receptor type-1B-like [K13578; EC 2.7.11.30]
* 139958977: solute carrier family 40 (iron-regulated transporter), member 1 [K14685]
* 139974570: hephaestin-like protein isoform X1 [K14735; EC 1.16.3.1]
* 139974573: hephaestin-like protein [K14735; EC 1.16.3.1]
* 139968818: cGMP-dependent protein kinase 1-like isoform X1 [K19477; EC 2.7.11.12]

Name of this pathway: Hormone signaling - Apostichopus japonicus (Japanese sea cucumber)
KEGG pathway ajj04081
Class: Environmental Information Processing > Signaling molecules and interaction
